Organism: Opisthocomus hoazin. Proteins placed by automatic annotation (unreviewed entries).

Sub-pathway: protein N(6)-(lipoyl)lysine from lipoate
Step 2 of 2: lipoyl amidotransferase (EC 2.3.1.200). Genes: N306_09055 (A0A091WIN7)
  N(6)-[(R)-lipoyl]-L-lysyl-[glycine-cleavage complex H protein] + L-lysyl-[lipoyl-carrier protein] = L-lysyl-[glycine-cleavage complex H protein] + N(6)-[(R)-lipoyl]-L-lysyl-[lipoyl-carrier protein] [RHEA:16413]
  (R)-lipoyl-5'-AMP + L-lysyl-[lipoyl-carrier protein] = N(6)-[(R)-lipoyl]-L-lysyl-[lipoyl-carrier protein] + AMP + 2 H(+) [RHEA:20473]

Pathway: protein lipoylation via exogenous pathway (protein modification) in Opisthocomus hoazin.
